TRNA-queuosine biosynthesis in Campylobacter pinnipediorum subsp. caledonicus

Class: tRNA modification. Proteins placed by automatic annotation (unreviewed entries).

Member: preQ1 synthase (EC 1.7.1.13). Genes: queF (CPIN18021_0005, A0A1S6U563)
  7-aminomethyl-7-carbaguanine + 2 NADP(+) = 7-cyano-7-carbaguanine + 2 NADPH + 3 H(+) [RHEA:13409]
Member: tRNA-guanosine(34) preQ1 transglycosylase (EC 2.4.2.29). Genes: tgt (CPIN18021_1135, A0A1S6U858)
  7-aminomethyl-7-carbaguanine + guanosine(34) in tRNA = 7-aminomethyl-7-carbaguanosine(34) in tRNA + guanine [RHEA:24104]
Member: S-adenosylmethionine:tRNA ribosyltransferase-isomerase (EC 2.4.99.17). Genes: queA (CPIN18021_1180, A0A1S6U8A3)
  7-aminomethyl-7-carbaguanosine(34) in tRNA + S-adenosyl-L-methionine = epoxyqueuosine(34) in tRNA + adenine + L-methionine + 2 H(+) [RHEA:32155]
Member: epoxyqueuosine reductase (EC 1.17.99.6). Genes: queH (CPIN18021_0051, A0A1S6U5B1)
  epoxyqueuosine(34) in tRNA + AH2 = queuosine(34) in tRNA + A + H2O [RHEA:32159]
